Lysine degradation - Mycobacterium kubicae
KEGG pathway mku00310
Organism: Mycobacterium kubicae (Prokaryotes > Bacteria > Actinomycetota > Mycobacterium)
Genes are placed on KEGG's reference pathway by orthology. The organism may not use every step.
Class: Metabolism > Amino acid metabolism

Reactions
  5-Aminopentanoate <=> 5-Oxopentanoate. 5-Aminopentanoate + 2-Oxoglutarate <=> 5-Oxopentanoate + L-Glutamate (R02274, EC 2.6.1.48). Catalysed by 4-aminobutyrate aminotransferase / (S)-3-amino-2-methylpropionate transaminase / 5-aminovalerate transaminase: gabT (I2456_10415).
  5-Oxopentanoate <=> Glutarate. 5-Oxopentanoate + NAD+ + H2O <=> Glutarate + NADH + H+ (R02401, EC 1.2.1.20). Catalysed by succinate-semialdehyde dehydrogenase / glutarate-semialdehyde dehydrogenase: I2456_02790, I2456_07820, I2456_14265.
  Glutaryl-CoA => Crotonoyl-CoA. Glutaryl-CoA + Electron-transferring flavoprotein <=> Crotonoyl-CoA + Reduced electron-transferring flavoprotein + CO2 (R02488, EC 1.3.8.6). Catalysed by glutaryl-CoA dehydrogenase: I2456_03625.
  Crotonoyl-CoA => (S)-3-Hydroxybutanoyl-CoA. (S)-3-Hydroxybutanoyl-CoA <=> Crotonoyl-CoA + H2O (R03026, EC 4.2.1.17). Catalysed by enoyl-CoA hydratase: I2456_20785, I2456_18465, I2456_11240, I2456_08380; 3-hydroxyacyl-CoA dehydrogenase / enoyl-CoA hydratase / 3-hydroxybutyryl-CoA epimerase: I2456_22255.
  (S)-3-Hydroxybutanoyl-CoA <=> Acetoacetyl-CoA. (S)-3-Hydroxybutanoyl-CoA + NAD+ <=> Acetoacetyl-CoA + NADH + H+ (R01975, EC 1.1.1.35). Catalysed by 3-hydroxyacyl-CoA dehydrogenase / enoyl-CoA hydratase / 3-hydroxybutyryl-CoA epimerase: I2456_22255.
  Acetoacetyl-CoA => Acetyl-CoA. 2 Acetyl-CoA <=> CoA + Acetoacetyl-CoA (R00238, EC 2.3.1.16, 2.3.1.9). Catalysed by acetyl-CoA C-acetyltransferase: I2456_02865, I2456_13540, I2456_19125, I2456_19275, I2456_20770, I2456_21700, I2456_21955, I2456_22260, I2456_23775, I2456_25430, I2456_25555, I2456_25610.
  Enzyme N6-(dihydrolipoyl)lysine => Enzyme N6-(lipoyl)lysine. Enzyme N6-(dihydrolipoyl)lysine + NAD+ <=> Enzyme N6-(lipoyl)lysine + NADH + H+ (R07618, EC 1.8.1.4). Catalysed by dihydrolipoyl dehydrogenase: lpdA (I2456_04070).
  4-Trimethylammoniobutanal => 4-Trimethylammoniobutanoate. 4-Trimethylammoniobutanal + NAD+ + H2O <=> 4-Trimethylammoniobutanoate + NADH + H+ (R03283, EC 1.2.1.3). Catalysed by aldehyde dehydrogenase (NAD+): I2456_02065, I2456_02725, I2456_11680, I2456_18660, I2456_20000, I2456_20335, I2456_22450, I2456_25105.
